A KEGG organism pathway
Organism: Pseudolactococcus raffinolactis (Prokaryotes > Bacteria > Bacilli > Pseudolactococcus)
Projected from a reference pathway through KEGG orthologs, so not all of it need apply to this organism.

Reactions:
- L-Leucine <=> 4-Methyl-2-oxopentanoate. L-Leucine + 2-Oxoglutarate <=> 4-Methyl-2-oxopentanoate + L-Glutamate (R01090, EC 2.6.1.42). Catalysed by branched-chain amino acid aminotransferase: CMV25_10175.
- Enzyme N6-(dihydrolipoyl)lysine => Enzyme N6-(lipoyl)lysine. Enzyme N6-(dihydrolipoyl)lysine + NAD+ <=> Enzyme N6-(lipoyl)lysine + NADH + H+ (R07618, EC 1.8.1.4). Catalysed by dihydrolipoyl dehydrogenase: lpdA (CMV25_01675).
- (S)-3-Hydroxyisobutyrate <=> (S)-Methylmalonate semialdehyde. (S)-3-Hydroxyisobutyrate + NAD+ <=> (S)-Methylmalonate semialdehyde + NADH + H+ (R05066, EC 1.1.1.31). Catalysed by 3-hydroxyisobutyrate dehydrogenase: CMV25_10240.
- L-Valine <=> 3-Methyl-2-oxobutanoic acid. L-Valine + 2-Oxoglutarate <=> 3-Methyl-2-oxobutanoic acid + L-Glutamate (R01214, EC 2.6.1.42). Catalysed by branched-chain amino acid aminotransferase: CMV25_10175.
- L-Isoleucine <=> (S)-3-Methyl-2-oxopentanoic acid. L-Isoleucine + 2-Oxoglutarate <=> (S)-3-Methyl-2-oxopentanoic acid + L-Glutamate (R02199, EC 2.6.1.42). Catalysed by branched-chain amino acid aminotransferase: CMV25_10175.

This pathway is Valine, leucine and isoleucine degradation - Pseudolactococcus raffinolactis.
KEGG pathway lrn00280
Class: Metabolism > Amino acid metabolism
